Shewanella oneidensis MR-1: enzymatic reactions outside pathways, EC 2.6

Source: SONE211586Cyc

Reactions:
- pyruvate + L-serine <=> L-alanine + hydroxypyruvate (EC 2.6.1.51; SERINE--PYRUVATE-AMINOTRANSFERASE-RXN)
   enzyme: serine-pyruvate aminotransferase AgxT, encoded by agxT (SO_4343); located in cytosol
- β-alanine + 2-oxoglutarate <=> 3-oxopropanoate + L-glutamate (EC 2.6.1.19; RXN-2901)
   enzyme: GABA aminotransferase PLP-dependent PuuE, encoded by puuE (SO_1276); located in cytosol
- an [amino-group carrier protein]-C-terminal-γ-(L-ornithyl)-L-glutamate + 2-oxoglutarate <=> L-glutamate + an [amino-group carrier protein]-C-terminal-γ-(L-glutamate 5-semialdehyde-2-yl)-L-glutamate (EC 2.6.1.11; RXN-15007)
   enzyme: acetylornithine aminotransferase, encoded by argD (SO_0617); located in cytosol
- L-cysteate + 2-oxoglutarate <=> 3-sulfopyruvate + L-glutamate (EC 2.6.1.1; RXN-11737)
   enzyme: aspartate aminotransferase AspC, encoded by aspC (SO_2350), aspC (SO_2406); located in cytosol
- L-phenylalanine + 2-oxoglutarate <=> 2-oxo-3-phenylpropanoate + L-glutamate (EC 2.6.1.1; RXN-10814)
   enzyme: aspartate aminotransferase AspC, encoded by aspC (SO_2350), aspC (SO_2406); located in cytosol
- L-aspartate + 2-oxoglutarate <=> L-glutamate + oxaloacetate (EC 2.6.1.1; RXN-13697)
   enzyme: aspartate aminotransferase AspC, encoded by aspC (SO_2350), aspC (SO_2406); located in cytosol
